A KEGG organism pathway
Organism: Amycolatopsis cynarae (Prokaryotes > Bacteria > Actinomycetota > Amycolatopsis)
Genes are placed on KEGG's reference pathway by orthology. The organism may not use every step.
Only part of this genome's gene assignments is listed here.

## Reaction sequence 1
1) 3-Phospho-D-glycerate => 3-Phosphonooxypyruvate. 3-Phospho-D-glycerate + NAD+ <=> 3-Phosphonooxypyruvate + NADH + H+ (R01513, EC 1.1.1.95). Catalysed by D-3-phosphoglycerate dehydrogenase / 2-oxoglutarate reductase: serA (ORV05_25655).
2) 3-Phosphonooxypyruvate => O-Phospho-L-serine. O-Phospho-L-serine + 2-Oxoglutarate <=> 3-Phosphonooxypyruvate + L-Glutamate (R04173, EC 2.6.1.52). Catalysed by phosphoserine aminotransferase: serC (ORV05_00370).
3) O-Phospho-L-serine => L-Serine. O-Phospho-L-serine + H2O <=> L-Serine + Orthophosphate (R00582, EC 3.1.3.3). Catalysed by phosphoserine phosphatase: serB (ORV05_26170).

## Reaction sequence 2 (genes listed for only part of it)
1) D-Ribulose 5-phosphate + Formaldehyde => D-arabino-Hex-3-ulose 6-phosphate. Reaction R05338.
2) D-arabino-Hex-3-ulose 6-phosphate => D-Fructose 6-phosphate. Reaction R05339.
3) D-Fructose 6-phosphate => D-Fructose 1,6-bisphosphate. ATP + D-Fructose 6-phosphate <=> ADP + D-Fructose 1,6-bisphosphate (R00756, EC 2.7.1.11). Catalysed by ATP-dependent phosphofructokinase / diphosphate-dependent phosphofructokinase: ORV05_06975.
4) D-Fructose 1,6-bisphosphate <=> D-Glyceraldehyde 3-phosphate. D-Fructose 1,6-bisphosphate <=> Glycerone phosphate + D-Glyceraldehyde 3-phosphate (R01068, EC 4.1.2.13). Catalysed by fructose-bisphosphate aldolase, class II: fbaA (ORV05_33795).

## Further reactions
- Glycine => L-Serine. 5,10-Methylenetetrahydrofolate + Glycine + H2O <=> Tetrahydrofolate + L-Serine (R00945, EC 2.1.2.1). Catalysed by glycine hydroxymethyltransferase: ORV05_35530.
- 2-Phospho-D-glycerate <=> Phosphoenolpyruvate. 2-Phospho-D-glycerate <=> Phosphoenolpyruvate + H2O (R00658, EC 4.2.1.11). Catalysed by enolase 1/2/3: eno (ORV05_01955).
- Acetate <=> Acetyl-CoA. ATP + Acetate + CoA <=> AMP + Diphosphate + Acetyl-CoA (R00235, EC 6.2.1.1). Catalysed by acetyl-CoA synthetase: ORV05_11635.
- (2S)-2-Phospholactate => (2S)-Lactyl-2-diphospho-5'-guanosine. (2S)-2-Phospholactate + GTP <=> (2S)-Lactyl-2-diphospho-5'-guanosine + Diphosphate (R09397, EC 2.7.7.68). Catalysed by 2-phospho-L-lactate/phosphoenolpyruvate guanylyltransferase: cofC (ORV05_25355).
- (2S)-Lactyl-2-diphospho-5'-guanosine + 7,8-Didemethyl-8-hydroxy-5-deazariboflavin => Coenzyme F420-0. 7,8-Didemethyl-8-hydroxy-5-deazariboflavin + (2S)-Lactyl-2-diphospho-5'-guanosine <=> Coenzyme F420-0 + GMP (R09398, EC 2.7.8.28). Catalysed by LPPG:FO 2-phospho-L-lactate transferase: cofD (ORV05_28810).
- D-Fructose 1,6-bisphosphate => D-Fructose 6-phosphate. D-Fructose 1,6-bisphosphate + H2O <=> D-Fructose 6-phosphate + Orthophosphate (R00762, EC 3.1.3.11). Catalysed by fructose-1,6-bisphosphatase II: glpX (ORV05_02445).
- L-Serine => 5,10-Methylenetetrahydromethanopterin. L-Serine + 5,6,7,8-Tetrahydromethanopterin <=> 5,10-Methylenetetrahydromethanopterin + Glycine + H2O (R09099, EC 2.1.2.1). Catalysed by glycine hydroxymethyltransferase: ORV05_35530.
- Phosphoenolpyruvate => Enolpyruvoyl-2-diphospho-5'-guanosine. Phosphoenolpyruvate + GTP <=> Enolpyruvoyl-2-diphospho-5'-guanosine + Diphosphate (R12646, EC 2.7.7.105). Catalysed by 2-phospho-L-lactate/phosphoenolpyruvate guanylyltransferase: cofC.
- Enolpyruvoyl-2-diphospho-5'-guanosine + 7,8-Didemethyl-8-hydroxy-5-deazariboflavin => Dehydro coenzyme F420-0. Enolpyruvoyl-2-diphospho-5'-guanosine + 7,8-Didemethyl-8-hydroxy-5-deazariboflavin <=> GMP + Dehydro coenzyme F420-0 (R12648, EC 2.7.8.28). Catalysed by LPPG:FO 2-phospho-L-lactate transferase: cofD.
- Formate => CO2. Formate + NAD+ <=> H+ + CO2 + NADH (R00519, EC 1.17.1.9). Catalysed by formate dehydrogenase major subunit: ORV05_17930; formate dehydrogenase iron-sulfur subunit: ORV05_23475.
- Acetyl-CoA => Pyruvate. 2 Reduced ferredoxin + Acetyl-CoA + CO2 + 2 H+ <=> 2 Oxidized ferredoxin + Pyruvate + CoA (R01196, EC 1.2.7.1). Catalysed by pyruvate ferredoxin oxidoreductase beta subunit: ORV05_27115; pyruvate ferredoxin oxidoreductase gamma subunit: ORV05_27105.
- Pyruvate => Phosphoenolpyruvate. ATP + Pyruvate + H2O <=> AMP + Phosphoenolpyruvate + Orthophosphate (R00199, EC 2.7.9.2). Catalysed by pyruvate, water dikinase: ppsA (ORV05_19825).
- Formaldehyde => Formate. Formaldehyde + NAD+ + H2O <=> Formate + NADH + H+ (R00604, EC 1.2.1.46). Catalysed by glutathione-independent formaldehyde dehydrogenase: fdhA (ORV05_17145).

Name of this pathway: Methane metabolism - Amycolatopsis cynarae
KEGG pathway acyn00680
Class: Metabolism > Energy metabolism

Methane is metabolized principally by methanotrophs and methanogens in the global carbon cycle. Methanotrophs consume methane as the only source of carbon, while methanogens produce methane as a metabolic byproduct. Methylotrophs, which are microorganisms that can obtain energy for growth by oxidizing one-carbon compounds, such as methanol and methane, are situated between methanotrophs and methanogens. Methanogens can obtain energy for growth by converting a limited number of substrates to methane under anaerobic conditions. Three types of methanogenic pathways are known: CO2 to methane, methanol to methane, and acetate to methane. Methanogens use 2-mercaptoethanesulfonate (CoM; coenzyme M) as the terminal methyl carrier in methanogenesis and have four enzymes for CoM biosynthesis. Coenzyme B-Coenzyme M heterodisulfide reductase (Hdr), requiring for the final reaction steps of methanogenic pathway, is divided into two types: cytoplasmic HdrABC in most methanogens and membrane-bound HdrED in Methanosarcina species. In methanotrophs and methyltrophs methane is oxidized to form formaldehyde, which is at the diverging point for further oxidation to CO2 for energy source and assimilation for biosynthesis. There are three pathways that convert formaldehyde to C2 or C3 compounds: serine pathway, ribulose monophosphate pathway, and xylulose monophosphate pathway. The first two pathways are found in prokaryotes and the third is found in yeast. As a special case of methylotrophs, various amines can be used as carbon sources in trimethylamine metabolism.

## Modules complete in this genome
- Serine biosynthesis, glycerate-3P => serine (M00020)
